GMP biosynthesis in Pseudacidovorax intermedius

Class: Purine metabolism. Proteins placed by automatic annotation (unreviewed entries).

Sub-pathway: GMP from XMP (L-Gln route)
Step 1 of 1: GMP synthase (glutamine-hydrolyzing) (EC 6.3.5.2). Genes: guaA (NS331_07710, A0A147GZL9), guaA (DFR41_12034, A0A370F252)
  XMP + L-glutamine + ATP + H2O = GMP + L-glutamate + AMP + diphosphate + 2 H(+) [RHEA:11680]
